L-lysine biosynthesis via DAP pathway in Mucilaginibacter ginsenosidivorax

Class: Amino-acid biosynthesis. Proteins placed by automatic annotation (unreviewed entries).

Sub-pathway: (S)-tetrahydrodipicolinate from L-aspartate
Step 1 of 4: aspartate kinase (EC 2.7.2.4). Genes: FSB76_04000 (A0A5B8VU59), FSB76_05400 (A0A5B8VV01)
  L-aspartate + ATP = 4-phospho-L-aspartate + ADP [RHEA:23776]
Step 1 of 4: aspartate kinase (EC 2.7.2.4); homoserine dehydrogenase (EC 1.1.1.3). Genes: thrA (FSB76_15165, A0A5B8W097)
  L-aspartate + ATP = 4-phospho-L-aspartate + ADP [RHEA:23776]
  L-homoserine + NAD(+) = L-aspartate 4-semialdehyde + NADH + H(+) [RHEA:15757]
  L-homoserine + NADP(+) = L-aspartate 4-semialdehyde + NADPH + H(+) [RHEA:15761]
Step 2 of 4: aspartate-semialdehyde dehydrogenase (EC 1.2.1.11). Genes: asd (FSB76_16725, A0A5B8W0Z9)
  L-aspartate 4-semialdehyde + phosphate + NADP(+) = 4-phospho-L-aspartate + NADPH + H(+) [RHEA:24284]
Step 3 of 4: 4-hydroxy-tetrahydrodipicolinate synthase (EC 4.3.3.7). Genes: dapA (FSB76_08160, A0A5B8VY93)
  L-aspartate 4-semialdehyde + pyruvate = (2S,4S)-4-hydroxy-2,3,4,5-tetrahydrodipicolinate + H2O + H(+) [RHEA:34171]
Step 4 of 4: 4-hydroxy-tetrahydrodipicolinate reductase (EC 1.17.1.8). Genes: dapB (FSB76_09465, A0A5B8VXL3)
  (S)-2,3,4,5-tetrahydrodipicolinate + NADP(+) + H2O = (2S,4S)-4-hydroxy-2,3,4,5-tetrahydrodipicolinate + NADPH + H(+) [RHEA:35331]
  (S)-2,3,4,5-tetrahydrodipicolinate + NAD(+) + H2O = (2S,4S)-4-hydroxy-2,3,4,5-tetrahydrodipicolinate + NADH + H(+) [RHEA:35323]

Sub-pathway: DL-2,6-diaminopimelate from LL-2,6-diaminopimelate
Step 1 of 1: diaminopimelate epimerase (EC 5.1.1.7). Genes: dapF (FSB76_16400, A0A5B8WCS0)
  (2S,6S)-2,6-diaminopimelate = meso-2,6-diaminopimelate [RHEA:15393]

Sub-pathway: L-lysine from DL-2,6-diaminopimelate
Step 1 of 1: diaminopimelate decarboxylase (EC 4.1.1.20). Genes: lysA (FSB76_05395, A0A5B8VY85)
  meso-2,6-diaminopimelate + H(+) = L-lysine + CO2 [RHEA:15101]
